Biotin metabolism - Sphingopyxis alaskensis
KEGG pathway sal00780
Organism: Sphingopyxis alaskensis (Prokaryotes > Bacteria > Alphaproteobacteria > Sphingopyxis)
Projected from a reference pathway through KEGG orthologs, so not all of it need apply to this organism.
Class: Metabolism > Metabolism of cofactors and vitamins

Biotin biosynthesis, pimeloyl-ACP/CoA => biotin (module M00123, complete in this genome):
1) Pimeloyl-[acyl-carrier protein] => 8-Amino-7-oxononanoate. Pimeloyl-[acyl-carrier protein] + L-Alanine <=> 8-Amino-7-oxononanoate + Acyl-carrier protein + CO2 (R10124, EC 2.3.1.47). Catalysed by 8-amino-7-oxononanoate synthase: Sala_1473, Sala_2171.
2) New starting compound: Pimeloyl-CoA => 8-Amino-7-oxononanoate. Pimeloyl-CoA + L-Alanine <=> 8-Amino-7-oxononanoate + CoA + CO2 (R03210, EC 2.3.1.47). Catalysed by 8-amino-7-oxononanoate synthase: Sala_1473, Sala_2171.
3) 8-Amino-7-oxononanoate => 7,8-Diaminononanoate. S-Adenosyl-L-methionine + 8-Amino-7-oxononanoate <=> S-Adenosyl-4-methylthio-2-oxobutanoate + 7,8-Diaminononanoate (R03231, EC 2.6.1.62). Catalysed by adenosylmethionine---8-amino-7-oxononanoate aminotransferase: Sala_1475.
4) 7,8-Diaminononanoate => Dethiobiotin. ATP + 7,8-Diaminononanoate + CO2 <=> ADP + Orthophosphate + Dethiobiotin (R03182, EC 6.3.3.3). Catalysed by dethiobiotin synthetase: Sala_1474.
5) Dethiobiotin => Biotin. Dethiobiotin + Sulfur donor + 2 S-Adenosyl-L-methionine + 2 e- + 2 H+ <=> Biotin + 2 L-Methionine + 2 5'-Deoxyadenosine (R01078, EC 2.8.1.6). Catalysed by biotin synthase: Sala_1222.

Pimeloyl-ACP biosynthesis, BioC-BioH pathway, malonyl-ACP => pimeloyl-ACP (module M00572, partly present):
1) Malonyl-[acyl-carrier protein] => Malonyl-[acp] methyl ester. Reaction R09543. No gene is listed for this step.
2) Malonyl-[acp] methyl ester => 3-Ketoglutaryl-[acp] methyl ester. Malonyl-[acp] methyl ester + Malonyl-[acyl-carrier protein] <=> 3-Ketoglutaryl-[acp] methyl ester + CO2 + Acyl-carrier protein (R10115, EC 2.3.1.179). Catalysed by 3-oxoacyl-[acyl-carrier-protein] synthase II: Sala_0281.
3) 3-Ketoglutaryl-[acp] methyl ester => 3-Hydroxyglutaryl-[acp] methyl ester. 3-Ketoglutaryl-[acp] methyl ester + NADPH + H+ <=> 3-Hydroxyglutaryl-[acp] methyl ester + NADP+ (R10116, EC 1.1.1.100). Catalysed by 3-oxoacyl-[acyl-carrier protein] reductase: Sala_1896, Sala_0882, Sala_0883, Sala_0879, Sala_0880, Sala_0555, Sala_1855.
4) 3-Hydroxyglutaryl-[acp] methyl ester => Enoylglutaryl-[acp] methyl ester. 3-Hydroxyglutaryl-[acp] methyl ester <=> Enoylglutaryl-[acp] methyl ester + H2O (R10117, EC 4.2.1.59). Catalysed by 3-hydroxyacyl-[acyl-carrier-protein] dehydratase: Sala_1950.
5) Enoylglutaryl-[acp] methyl ester => Glutaryl-[acp] methyl ester. Enoylglutaryl-[acp] methyl ester + NADPH + H+ <=> Glutaryl-[acp] methyl ester + NADP+ (R10118, EC 1.3.1.10). Catalysed by enoyl-[acyl-carrier protein] reductase I: Sala_0657.
6) Glutaryl-[acp] methyl ester => 3-Ketopimeloyl-[acp] methyl ester. Glutaryl-[acp] methyl ester + Malonyl-[acyl-carrier protein] <=> 3-Ketopimeloyl-[acp] methyl ester + CO2 + Acyl-carrier protein (R10119, EC 2.3.1.179). Catalysed by 3-oxoacyl-[acyl-carrier-protein] synthase II: Sala_0281.
7) 3-Ketopimeloyl-[acp] methyl ester => 3-Hydroxypimeloyl-[acp] methyl ester. 3-Ketopimeloyl-[acp] methyl ester + NADPH + H+ <=> 3-Hydroxypimeloyl-[acp] methyl ester + NADP+ (R10120, EC 1.1.1.100). Catalysed by 3-oxoacyl-[acyl-carrier protein] reductase: Sala_1896, Sala_0882, Sala_0883, Sala_0879, Sala_0880, Sala_0555, Sala_1855.
8) 3-Hydroxypimeloyl-[acp] methyl ester => Enoylpimeloyl-[acp] methyl ester. 3-Hydroxypimeloyl-[acp] methyl ester <=> Enoylpimeloyl-[acp] methyl ester + H2O (R10121, EC 4.2.1.59). Catalysed by 3-hydroxyacyl-[acyl-carrier-protein] dehydratase: Sala_1950.
9) Enoylpimeloyl-[acp] methyl ester => Pimeloyl-[acyl-carrier protein] methyl ester. Enoylpimeloyl-[acp] methyl ester + NADPH + H+ <=> Pimeloyl-[acyl-carrier protein] methyl ester + NADP+ (R10122, EC 1.3.1.10). Catalysed by enoyl-[acyl-carrier protein] reductase I: Sala_0657.
10) Pimeloyl-[acyl-carrier protein] methyl ester => Pimeloyl-[acyl-carrier protein]. Reaction R09725. No gene is listed for this step.

Further reactions:
  8-Amino-7-(carboxyamino)nonanoate => Dethiobiotin. 8-Amino-7-(carboxyamino)nonanoate + ATP <=> Dethiobiotin + ADP + Orthophosphate (R12934, EC 6.3.3.3). Catalysed by dethiobiotin synthetase: Sala_1474.
  Biotin => Biotinyl-5'-AMP. ATP + Biotin <=> Diphosphate + Biotinyl-5'-AMP (R01074, EC 6.3.4.15). Catalysed by BirA family transcriptional regulator, biotin operon repressor / biotin---[acetyl-CoA-carboxylase] ligase: Sala_1295.
  Biotinyl-5'-AMP => Holo-[carboxylase]. Biotinyl-5'-AMP + Apo-[carboxylase] <=> AMP + Holo-[carboxylase] (R05145, EC 6.3.4.15). Catalysed by BirA family transcriptional regulator, biotin operon repressor / biotin---[acetyl-CoA-carboxylase] ligase: Sala_1295.

Modules complete in this genome:
  Biotin biosynthesis, pimeloyl-ACP/CoA => biotin (M00123)
